methionine salvage pathway

Organism: Sorghum bicolor
Source: SorghumCyc 1.0.1 (computationally predicted pathway/genome database)

Reactions in order:
1. ATP + L-methionine + H2O => phosphate + diphosphate + S-adenosyl-L-methionine (EC 2.5.1.6; S-ADENMETSYN-RXN)
   enzyme: S-adenosylmethionine synthetase 1, putative, encoded by Sb03g011930.1 (SB03G011930.1), Sb03g013170.1 (SB03G013170.1), Sb03g013170.2 (SB03G013170.2), Sb09g002840.1 (SB09G002840.1)
   enzyme: acyl-peptide hydrolase-like, putative, expressed, encoded by Sb10g007270.1 (SB10G007270.1), Sb10g007280.1 (SB10G007280.1), Sb10g007280.2 (SB10G007280.2)
   follows step 10
2. S-adenosyl-L-methionine => 5'-methylthioadenosine + 1-aminocyclopropane-1-carboxylate (EC 4.4.1.14; 4.4.1.14-RXN)
   enzyme: 1-aminocyclopropane-1-carboxylate synthase 1, putative, encoded by Sb03g011610.1 (SB03G011610.1), Sb01g040390.1 (SB01G040390.1), Sb01g041330.1 (SB01G041330.1), Sb02g004430.1 (SB02G004430.1), Sb01g043790.1 (SB01G043790.1), Sb02g012590.1 (SB02G012590.1), Sb02g031150.1 (SB02G031150.1), Sb02g041770.1 (SB02G041770.1), Sb01g003800.1 (SB01G003800.1), Sb01g009450.1 (SB01G009450.1), Sb01g010710.1 (SB01G010710.1), Sb01g010920.1 (SB01G010920.1), Sb01g017940.1 (SB01G017940.1), Sb01g017940.2 (SB01G017940.2), Sb10g001990.1 (SB10G001990.1), Sb10g002010.1 (SB10G002010.1), Sb10g007410.1 (SB10G007410.1), Sb01g025840.1 (SB01G025840.1), Sb01g026350.1 (SB01G026350.1), Sb10g029450.1 (SB10G029450.1), Sb10g029460.1 (SB10G029460.1), Sb10g029470.1 (SB10G029470.1), Sb10g029480.1 (SB10G029480.1), Sb09g000350.1 (SB09G000350.1), Sb08g001115.1 (SB08G001115.1), Sb07g023770.1 (SB07G023770.1), Sb07g024100.1 (SB07G024100.1), Sb07g028310.1 (SB07G028310.1), Sb06g026160.1 (SB06G026160.1), Sb05g002690.1 (SB05G002690.1), Sb01g034993.1 (SB01G034993.1), Sb01g035000.1 (SB01G035000.1), Sb04g001740.1 (SB04G001740.1), Sb04g007130.1 (SB04G007130.1), Sb04g007130.2 (SB04G007130.2), Sb04g021380.1 (SB04G021380.1), Sb04g033940.1 (SB04G033940.1), Sb03g003070.1 (SB03G003070.1)
   enzyme: kynurenine--oxoglutarate transaminase 1, putative, expressed, encoded by Sb03g026220.1 (SB03G026220.1), Sb02g003520.1 (SB02G003520.1), Sb02g003530.1 (SB02G003530.1), Sb02g003530.2 (SB02G003530.2), Sb01g044130.1 (SB01G044130.1), Sb02g026430.1 (SB02G026430.1), Sb01g018970.1 (SB01G018970.1), Sb08g000600.1 (SB08G000600.1), Sb05g021590.1 (SB05G021590.1), Sb05g021590.2 (SB05G021590.2), Sb05g021600.1 (SB05G021600.1), Sb05g021610.1 (SB05G021610.1), Sb05g025660.1 (SB05G025660.1), Sb05g025660.2 (SB05G025660.2), Sb01g038010.1 (SB01G038010.1)
   enzyme: aspartate aminotransferase, putative, expressed, encoded by Sb03g041180.1 (SB03G041180.1), Sb09g021360.1 (SB09G021360.1)
   enzyme: alanine aminotransferase 2, putative, expressed, encoded by Sb02g000780.1 (SB02G000780.1), Sb02g000780.2 (SB02G000780.2), Sb02g025480.1 (SB02G025480.1), Sb02g025480.2 (SB02G025480.2), Sb02g039340.1 (SB02G039340.1), Sb01g023740.1 (SB01G023740.1), Sb01g023750.1 (SB01G023750.1), Sb01g023750.2 (SB01G023750.2), Sb01g023750.3 (SB01G023750.3), Sb01g023750.4 (SB01G023750.4), Sb01g023750.5 (SB01G023750.5)
   enzyme: diterpene phytoalexin precursor biosynthetic process pathway, encoded by Sb01g003880.1 (SB01G003880.1)
   enzyme: 1-aminocyclopropane-1-carboxylate synthase, encoded by Sb10g011830.1 (SB10G011830.1), Sb10g007815.1 (SB10G007815.1), Sb10g001485.1 (SB10G001485.1), Sb09g027400.1 (SB09G027400.1), Sb09g009580.1 (SB09G009580.1), Sb09g008793.1 (SB09G008793.1), Sb09g003150.1 (SB09G003150.1), Sb08g022850.1 (SB08G022850.1), Sb08g002330.1 (SB08G002330.1), Sb08g002310.1 (SB08G002310.1), Sb07g027700.1 (SB07G027700.1), Sb07g020000.1 (SB07G020000.1), Sb07g002590.1 (SB07G002590.1), Sb06g032720.1 (SB06G032720.1), Sb06g030040.1 (SB06G030040.1), Sb06g028410.1 (SB06G028410.1), Sb06g028400.1 (SB06G028400.1), Sb06g024040.2 (SB06G024040.2), Sb06g024040.1 (SB06G024040.1), Sb06g024030.1 (SB06G024030.1), Sb06g023040.1 (SB06G023040.1), Sb06g023030.1 (SB06G023030.1), Sb06g023020.1 (SB06G023020.1), Sb06g023010.1 (SB06G023010.1), Sb06g023000.1 (SB06G023000.1), Sb06g018720.1 (SB06G018720.1), Sb06g018300.1 (SB06G018300.1), Sb06g015240.1 (SB06G015240.1), Sb06g013990.1 (SB06G013990.1), Sb06g013980.1 (SB06G013980.1), Sb06g013970.1 (SB06G013970.1), Sb06g013960.1 (SB06G013960.1), Sb06g009610.1 (SB06G009610.1), Sb06g001450.1 (SB06G001450.1), Sb05g027900.1 (SB05G027900.1), Sb05g025860.1 (SB05G025860.1), Sb05g025845.1 (SB05G025845.1), Sb05g025840.1 (SB05G025840.1), Sb05g025830.1 (SB05G025830.1), Sb05g025827.1 (SB05G025827.1), Sb05g025825.1 (SB05G025825.1), Sb05g025820.1 (SB05G025820.1), Sb05g019130.1 (SB05G019130.1), Sb05g018520.1 (SB05G018520.1), Sb05g017960.1 (SB05G017960.1), Sb05g009990.3 (SB05G009990.3), Sb05g009990.2 (SB05G009990.2), Sb05g009990.1 (SB05G009990.1), Sb05g004530.1 (SB05G004530.1), Sb05g001300.1 (SB05G001300.1), Sb05g001260.1 (SB05G001260.1), Sb04g037250.1 (SB04G037250.1), Sb04g036060.2 (SB04G036060.2), Sb04g036060.1 (SB04G036060.1), Sb04g035770.1 (SB04G035770.1), Sb04g034200.1 (SB04G034200.1), Sb04g033340.1 (SB04G033340.1), Sb04g033330.1 (SB04G033330.1), Sb04g033320.1 (SB04G033320.1), Sb04g026840.1 (SB04G026840.1), Sb04g023550.1 (SB04G023550.1), Sb04g022790.1 (SB04G022790.1), Sb04g020710.1 (SB04G020710.1), Sb04g020306.1 (SB04G020306.1), Sb04g008560.2 (SB04G008560.2), Sb04g008560.1 (SB04G008560.1), Sb04g002893.1 (SB04G002893.1), Sb04g001180.1 (SB04G001180.1), Sb04g001170.1 (SB04G001170.1), Sb04g001160.1 (SB04G001160.1), Sb03g044900.1 (SB03G044900.1), Sb03g044890.1 (SB03G044890.1), Sb03g044880.1 (SB03G044880.1), Sb03g044870.1 (SB03G044870.1), Sb03g044825.1 (SB03G044825.1), Sb03g038730.1 (SB03G038730.1), Sb03g036420.1 (SB03G036420.1), Sb03g035220.2 (SB03G035220.2), Sb03g035220.1 (SB03G035220.1), Sb03g034420.1 (SB03G034420.1), Sb03g030340.1 (SB03G030340.1), Sb03g026470.1 (SB03G026470.1), Sb03g005080.1 (SB03G005080.1), Sb03g000430.1 (SB03G000430.1), Sb02g042570.1 (SB02G042570.1), Sb02g042150.1 (SB02G042150.1), Sb02g042140.1 (SB02G042140.1), Sb02g042130.1 (SB02G042130.1), Sb02g042120.1 (SB02G042120.1), Sb02g042115.1 (SB02G042115.1), Sb02g040840.1 (SB02G040840.1), Sb02g038140.1 (SB02G038140.1), Sb02g022080.1 (SB02G022080.1), Sb02g009510.1 (SB02G009510.1), Sb02g003960.1 (SB02G003960.1), Sb01g043470.1 (SB01G043470.1), Sb01g039880.1 (SB01G039880.1), Sb01g038050.1 (SB01G038050.1), Sb01g035630.1 (SB01G035630.1), Sb01g035480.1 (SB01G035480.1), Sb01g032550.1 (SB01G032550.1), Sb01g027753.1 (SB01G027753.1), Sb01g025595.1 (SB01G025595.1), Sb01g025590.1 (SB01G025590.1), Sb01g021640.1 (SB01G021640.1), Sb01g020310.1 (SB01G020310.1), Sb01g020300.1 (SB01G020300.1), Sb01g020280.1 (SB01G020280.1), Sb01g020075.1 (SB01G020075.1), Sb01g015790.1 (SB01G015790.1), Sb01g013680.1 (SB01G013680.1), Sb01g013670.1 (SB01G013670.1), Sb01g013080.1 (SB01G013080.1), Sb01g008670.1 (SB01G008670.1), Sb01g006980.1 (SB01G006980.1), Sb01g006080.1 (SB01G006080.1), Sb01g002630.1 (SB01G002630.1), Sb01g002510.1 (SB01G002510.1), Sb01g001700.1 (SB01G001700.1), Sb01g000540.1 (SB01G000540.1)
   enzyme: centromere/kinetochore protein zw10, putative, expressed, encoded by Sb04g006030.1 (SB04G006030.1)
   enzyme: histidinol-phosphate aminotransferase, chloroplast precursor, putative, expressed, encoded by Sb04g030300.1 (SB04G030300.1)
   enzyme: transaminase/ transferase, transferring nitrogenous groups, putative, expressed, encoded by Sb03g004000.1 (SB03G004000.1), Sb03g004000.2 (SB03G004000.2)
3. 5'-methylthioadenosine + H2O => 5-methylthioribose + adenine (EC 3.2.2.16; METHYLTHIOADENOSINE-NUCLEOSIDASE-RXN)
   enzyme: response to deep water, encoded by Sb07g026190.1 (SB07G026190.1)
4. ATP + 5-methylthioribose => ADP + 5-methylthioribose-1-phosphate (EC 2.7.1.100; 5-METHYLTHIORIBOSE-KINASE-RXN)
   enzyme: methylthioribose kinase, putative, expressed, encoded by Sb06g032260.1 (SB06G032260.1), Sb06g032270.1 (SB06G032270.1), Sb06g032270.2 (SB06G032270.2)
5. 5-methylthioribose-1-phosphate => 5-methylthioribulose-1-phosphate (EC 5.3.1.23; 5.3.1.23-RXN)
   no enzyme is linked to this step in the database
6. 5-methylthioribulose-1-phosphate => 2,3-diketo-5-methylthio-1-phosphopentane + H2O (EC 4.2.1.109; R145-RXN)
   no enzyme is linked to this step in the database
7. 2,3-diketo-5-methylthio-1-phosphopentane => 2-hydroxy-3-keto-5-methylthio-1-phosphopentene (EC 5.3.2.5; R82-RXN)
   no enzyme is linked to this step in the database
8. 2-hydroxy-3-keto-5-methylthio-1-phosphopentene + H2O => 1,2-dihydroxy-3-keto-5-methylthiopentene + phosphate (EC 3.1.3.87; R83-RXN)
   no enzyme is linked to this step in the database
9. 1,2-dihydroxy-3-keto-5-methylthiopentene + O2 => 2-oxo-4-methylthiobutanoate + formate (EC 1.13.11.54; R147-RXN; spontaneous)
10. 2-oxo-4-methylthiobutanoate + a standard α amino acid => L-methionine + a keto acid (EC 2.6.1.5; R15-RXN)
   no enzyme is linked to this step in the database

Genes (202): Sb03g011930.1, Sb03g013170.1, Sb03g013170.2, Sb10g007270.1, Sb10g007280.1, Sb10g007280.2, Sb09g002840.1, Sb03g011610.1, Sb01g040390.1, Sb03g026220.1, Sb01g041330.1, Sb03g041180.1, Sb02g000780.1, Sb02g000780.2, Sb02g003520.1, Sb02g003530.1, Sb02g003530.2, Sb02g004430.1, Sb01g043790.1, Sb02g012590.1, Sb01g044130.1, Sb02g025480.1, Sb02g025480.2, Sb02g026430.1, Sb02g031150.1, Sb02g039340.1, Sb02g041770.1, Sb01g003800.1, Sb01g003880.1, Sb10g011830.1, Sb10g007815.1, Sb10g001485.1, Sb09g027400.1, Sb09g009580.1, Sb09g008793.1, Sb09g003150.1, Sb08g022850.1, Sb08g002330.1, Sb08g002310.1, Sb07g027700.1, Sb07g020000.1, Sb07g002590.1, Sb06g032720.1, Sb06g030040.1, Sb06g028410.1, Sb06g028400.1, Sb01g009450.1, Sb06g024040.2, Sb06g024040.1, Sb06g024030.1, Sb06g023040.1, Sb06g023030.1, Sb06g023020.1, Sb06g023010.1, Sb06g023000.1, Sb06g018720.1, Sb06g018300.1, Sb06g015240.1, Sb06g013990.1, Sb06g013980.1, Sb06g013970.1, Sb06g013960.1, Sb06g009610.1, Sb06g001450.1, Sb05g027900.1, Sb05g025860.1, Sb05g025845.1, Sb05g025840.1, Sb05g025830.1, Sb05g025827.1, Sb05g025825.1, Sb05g025820.1, Sb01g010710.1, Sb05g019130.1, Sb05g018520.1, Sb05g017960.1, Sb05g009990.3, Sb05g009990.2, Sb05g009990.1, Sb01g010920.1, Sb05g004530.1, Sb05g001300.1, Sb05g001260.1, Sb04g037250.1, Sb04g036060.2, Sb04g036060.1, Sb04g035770.1, Sb04g034200.1, Sb04g033340.1, Sb04g033330.1, Sb04g033320.1, Sb04g026840.1, Sb04g023550.1, Sb04g022790.1, Sb04g020710.1, Sb04g020306.1, Sb04g008560.2, Sb04g008560.1, Sb04g002893.1, Sb04g001180.1, Sb04g001170.1, Sb04g001160.1, Sb03g044900.1, Sb03g044890.1, Sb03g044880.1, Sb03g044870.1, Sb03g044825.1, Sb03g038730.1, Sb03g036420.1, Sb03g035220.2, Sb03g035220.1, Sb03g034420.1, Sb03g030340.1, Sb03g026470.1, Sb03g005080.1, Sb03g000430.1, Sb02g042570.1, Sb02g042150.1, Sb02g042140.1, Sb02g042130.1, Sb02g042120.1, Sb02g042115.1, Sb02g040840.1, Sb02g038140.1, Sb02g022080.1, Sb01g017940.1, Sb02g009510.1, Sb01g017940.2, Sb01g018970.1, Sb02g003960.1, Sb01g043470.1, Sb01g039880.1, Sb01g038050.1, Sb01g035630.1, Sb01g035480.1, Sb01g032550.1, Sb01g027753.1, Sb01g025595.1, Sb01g025590.1, Sb01g021640.1, Sb01g020310.1, Sb01g020300.1, Sb01g020280.1, Sb01g020075.1, Sb01g015790.1, Sb01g013680.1, Sb01g013670.1, Sb01g013080.1, Sb01g008670.1, Sb01g006980.1, Sb01g006080.1, Sb01g002630.1, Sb01g002510.1, Sb01g001700.1, Sb01g000540.1, Sb10g001990.1, Sb10g002010.1, Sb01g023740.1, Sb10g007410.1, Sb01g023750.1, Sb01g023750.2, Sb01g023750.3, Sb01g023750.4, Sb01g023750.5, Sb01g025840.1, Sb01g026350.1, Sb10g029450.1, Sb10g029460.1, Sb10g029470.1, Sb10g029480.1, Sb09g000350.1, Sb09g021360.1, Sb08g000600.1, Sb08g001115.1, Sb07g023770.1, Sb07g024100.1, Sb07g028310.1, Sb06g026160.1, Sb05g002690.1, Sb05g021590.1, Sb05g021590.2, Sb05g021600.1, Sb05g021610.1, Sb01g034993.1, Sb01g035000.1, Sb05g025660.1, Sb05g025660.2, Sb04g001740.1, Sb04g006030.1, Sb04g007130.1, Sb04g007130.2, Sb04g021380.1, Sb01g038010.1, Sb04g030300.1, Sb04g033940.1, Sb03g003070.1, Sb03g004000.1, Sb03g004000.2, Sb07g026190.1, Sb06g032260.1, Sb06g032270.1, Sb06g032270.2

Identifier: PWY-4361
Synonyms: Yang cycle; methylthioadenosine recycling; methionine regeneration; methionine recycling; methylthioribose recycling
Pathway class: Methionine Biosynthesis
Linked pathways: 1,2-dihydroxy-3-keto-5-methylthiopentene -> 3-methylthiopropanoate biosynthesis; 1-aminocyclopropane-1-carboxylate -> ethylene biosynthesis from methionine
Expected taxonomic range: Bacteria; Embryophyta
Evidence: computational
